MapMan bin: Carbohydrate metabolism > starch metabolism > biosynthesis > starch synthase activities > granule-bound starch (amylose) synthase
Species: Eucalyptus grandis
Database: MapMan bin assignment (PLAZA 5.0)
Identifier: 3.2.2.4.6
Parent bin: Carbohydrate metabolism > starch metabolism > biosynthesis > starch synthase activities

Genes assigned to this bin (1):
- LOC104444119 (granule-bound starch synthase 1, chloroplastic/amyloplastic)
